Organism: Allobrachymonas denitrificans DSM 15123. Proteins placed by automatic annotation (unreviewed entries).

Sub-pathway: 2-oxobutanoate from L-threonine
Step 1 of 1: threonine ammonia-lyase (EC 4.3.1.19). Genes: ilvA (SAMN02745977_00781, A0A1H8ESF1)
  L-threonine = 2-oxobutanoate + NH4(+) [RHEA:22108]

Sub-pathway: L-isoleucine from 2-oxobutanoate
Step 1 of 4: acetolactate synthase (EC 2.2.1.6). Genes: SAMN02745977_01573 (A0A1H8HQX1), SAMN02745977_01574 (A0A1H8HRM6)
  2 pyruvate + H(+) = (2S)-2-acetolactate + CO2 [RHEA:25249]
Step 2 of 4: ketol-acid reductoisomerase (NADP(+)) (EC 1.1.1.86); ketol-acid reductoisomerase [NAD(P)(+)] (EC 1.1.1.383). Genes: ilvC (SAMN02745977_01575, A0A1H8HRE2)
  (2R)-2,3-dihydroxy-3-methylbutanoate + NADP(+) = (2S)-2-acetolactate + NADPH + H(+) [RHEA:22068]
  (2R,3R)-2,3-dihydroxy-3-methylpentanoate + NADP(+) = (S)-2-ethyl-2-hydroxy-3-oxobutanoate + NADPH + H(+) [RHEA:13493]
Step 3 of 4: dihydroxy-acid dehydratase (EC 4.2.1.9). Genes: ilvD (SAMN02745977_00441, A0A1H8DST0)
  (2R)-2,3-dihydroxy-3-methylbutanoate = 3-methyl-2-oxobutanoate + H2O [RHEA:24809]
  (2R,3R)-2,3-dihydroxy-3-methylpentanoate = (S)-3-methyl-2-oxopentanoate + H2O [RHEA:27694]
Step 4 of 4: branched-chain-amino-acid transaminase (EC 2.6.1.42). Genes: ilvE (SAMN02745977_00127, A0A1H8CZN9)
  L-leucine + 2-oxoglutarate = 4-methyl-2-oxopentanoate + L-glutamate [RHEA:18321]
  L-valine + 2-oxoglutarate = 3-methyl-2-oxobutanoate + L-glutamate [RHEA:24813]
  L-isoleucine + 2-oxoglutarate = (S)-3-methyl-2-oxopentanoate + L-glutamate [RHEA:24801]

Pathway: L-isoleucine biosynthesis (amino-acid biosynthesis) in Allobrachymonas denitrificans DSM 15123.
